# Ascorbate and aldarate metabolism - Sulfodiicoccus acidiphilus
KEGG pathway sacd00053
Organism: Sulfodiicoccus acidiphilus (Prokaryotes > Archaea > Thermoproteota > Sulfodiicoccus)
Projected from a reference pathway through KEGG orthologs, so not all of it need apply to this organism.
Class: Metabolism > Carbohydrate metabolism

Reactions:
- UDP-glucose => UDP-glucuronate. UDP-glucose + H2O + 2 NAD+ <=> UDP-glucuronate + 2 NADH + 2 H+ (R00286, EC 1.1.1.22). Catalysed by UDPglucose 6-dehydrogenase: HS1genome_1888.
- beta-D-Glucuronoside => D-Glucuronate. H2O + beta-D-Glucuronoside <=> D-Glucuronate + Alcohol (R01478, EC 3.2.1.31). Catalysed by beta-glucuronidase: HS1genome_1664.
- 2,5-Dioxopentanoate <=> 2-Oxoglutarate. 2,5-Dioxopentanoate + NADP+ + H2O <=> 2-Oxoglutarate + NADPH + H+ (R00264, EC 1.2.1.26). Catalysed by 2,5-dioxopentanoate dehydrogenase: HS1genome_1630.
- D-Arabinonate <=> 2-Dehydro-3-deoxy-D-xylonate. D-Arabinonate <=> 2-Dehydro-3-deoxy-D-xylonate + H2O (R03032, EC 4.2.1.5). Catalysed by D-arabinonate dehydratase: HS1genome_1985.
- 2-Dehydro-3-deoxy-D-xylonate <=> 2,5-Dioxopentanoate. 2-Dehydro-3-deoxy-D-xylonate <=> 2,5-Dioxopentanoate + H2O (R09186, EC 4.2.1.141). Catalysed by 2-dehydro-3-deoxy-D-arabinonate dehydratase: HS1genome_1631.
- D-Arabinose <=> D-Arabinono-1,4-lactone. D-Arabinose + NADP+ <=> D-Arabinono-1,4-lactone + NADPH + H+ (R01575, EC 1.1.1.427). Catalysed by D-arabinose 1-dehydrogenase (NADP+): HS1genome_1982.
